Organism: Sulfurospirillum halorespirans DSM 13726. Proteins placed by automatic annotation (unreviewed entries).

Sub-pathway: dimethylallyl diphosphate from (2E)-4-hydroxy-3-methylbutenyl diphosphate
Step 1 of 1: 4-hydroxy-3-methylbut-2-enyl diphosphate reductase (EC 1.17.7.4). Genes: ispH (SHALO_0801, A0A1D7THY4)
  isopentenyl diphosphate + 2 oxidized [2Fe-2S]-[ferredoxin] + H2O = (2E)-4-hydroxy-3-methylbut-2-enyl diphosphate + 2 reduced [2Fe-2S]-[ferredoxin] + 2 H(+) [RHEA:24488]
  dimethylallyl diphosphate + 2 oxidized [2Fe-2S]-[ferredoxin] + H2O = (2E)-4-hydroxy-3-methylbut-2-enyl diphosphate + 2 reduced [2Fe-2S]-[ferredoxin] + 2 H(+) [RHEA:24825]

Pathway: dimethylallyl diphosphate biosynthesis (isoprenoid biosynthesis) in Sulfurospirillum halorespirans DSM 13726.
